Organism: Corynebacterium suranareeae. Proteins placed by automatic annotation (unreviewed entries).

Member: molybdopterin molybdotransferase (EC 2.10.1.1). Genes: N24_1317 (A0A160PNX0), moeA (N24_1014, A0A160PP97), moeA (N24_0328, A0A160PQQ7)
  adenylyl-molybdopterin + molybdate = Mo-molybdopterin + AMP + H(+) [RHEA:35047]
Member: GTP 3',8-cyclase (EC 4.1.99.22). Genes: moaA (N24_1318, A0A160PT06)
  GTP + AH2 + S-adenosyl-L-methionine = (8S)-3',8-cyclo-7,8-dihydroguanosine 5'-triphosphate + 5'-deoxyadenosine + L-methionine + A + H(+) [RHEA:49576]
Member: cyclic pyranopterin monophosphate synthase (EC 4.6.1.17). Genes: moaC (N24_0327, A0A160PLP1)
  (8S)-3',8-cyclo-7,8-dihydroguanosine 5'-triphosphate = cyclic pyranopterin phosphate + diphosphate [RHEA:49580]

Pathway: molybdopterin biosynthesis (cofactor biosynthesis) in Corynebacterium suranareeae.
